Protein lipoylation via endogenous pathway in Croceibacter atlanticus HTCC2559

Class: Protein modification. Proteins placed by automatic annotation (unreviewed entries).

Sub-pathway: protein N(6)-(lipoyl)lysine from octanoyl-[acyl-carrier-protein]
Step 1 of 2: lipoyl(octanoyl) transferase (EC 2.3.1.181). Genes: lipB (CA2559_05530, A3U7H8)
  octanoyl-[ACP] + L-lysyl-[protein] = N(6)-octanoyl-L-lysyl-[protein] + holo-[ACP] + H(+) [RHEA:17665]
Step 2 of 2: lipoyl synthase (EC 2.8.1.8). Genes: lipA (CA2559_07861, A3UBD0)
  [[Fe-S] cluster scaffold protein carrying a second [4Fe-4S](2+) cluster] + N(6)-octanoyl-L-lysyl-[protein] + 2 oxidized [2Fe-2S]-[ferredoxin] + 2 S-adenosyl-L-methionine + 4 H(+) = [[Fe-S] cluster scaffold protein] + N(6)-[(R)-dihydrolipoyl]-L-lysyl-[protein] + 4 Fe(3+) + 2 hydrogen sulfide + 2 5'-deoxyadenosine + 2 L-methionine + 2 reduced [2Fe-2S]-[ferredoxin] [RHEA:16585]
